Organism: Caloenas nicobarica. Proteins placed by automatic annotation (unreviewed entries).

Member: 4-hydroxybenzoate polyprenyltransferase (EC 2.5.1.39). Genes: Ubiad1 (CALNIC_R12570, A0A7K6T2U5)
  menadiol + (2E,6E,10E)-geranylgeranyl diphosphate = menaquinol-4 + diphosphate [RHEA:74083]
  all-trans-decaprenyl diphosphate + 4-hydroxybenzoate = 4-hydroxy-3-(all-trans-decaprenyl)benzoate + diphosphate [RHEA:44564]

Pathway: menaquinone biosynthesis (quinol/quinone metabolism) in Caloenas nicobarica.
